Organism: Homo sapiens
Evidence: text mining, prediction, high-throughput screens or automatic expansion of pathway diagrams; not curated as such by hand

Text-mined or predicted regulation:
- DNMT3B (DNA (cytosine-5)-methyltransferase 3B) induces transcription of [this gene product] [ExTRI, GEREDB; PMID 12879017, 18006804, 19854132]
- HOXA9 (Homeobox protein Hox-A9) induces transcription of [this gene product] [ExTRI; PMID 17029216, 17968314]
- ZNF699 (Zinc finger protein 699) induces transcription of [this gene product] [ExTRI; PMID 16936726, 22246327]
- CTCF (Transcriptional repressor CTCF) induces transcription of [this gene product] [ExTRI; PMID 20877461]
- DLX6 (Homeobox protein DLX-6) induces transcription of [this gene product] [ExTRI; PMID 17029216]
- DNMT3A (DNA (cytosine-5)-methyltransferase 3A) induces transcription of [this gene product] [GEREDB; PMID 16682412]
- E4F1 (Transcription factor E4F1) induces transcription of [this gene product] [ExTRI; PMID 15805267]
- EMX2 (Homeobox protein EMX2) induces transcription of [this gene product] [ExTRI; PMID 17029216]
- EZH2 (Histone-lysine N-methyltransferase EZH2) induces transcription of [this gene product] [ExTRI; PMID 16936726]
- GATA5 (Transcription factor GATA-5) induces transcription of [this gene product] [ExTRI; PMID 17167178]
- HIC1 (Hypermethylated in cancer 1 protein) induces transcription of [this gene product] [ExTRI; PMID 12495446]
- HIF1A (Hypoxia-inducible factor 1-alpha) regulates transcription of [this gene product] [HTRIdb, PAZAR, DoRothEA confidence D; PMID 19828020]
- HOXB5 (Homeobox protein Hox-B5) induces transcription of [this gene product] [ExTRI; PMID 17029216]
- MYC (Myc proto-oncogene protein) induces transcription of [this gene product] [ExTRI; PMID 19854132]
- TBX15 (T-box transcription factor TBX15) induces transcription of [this gene product] [ExTRI; PMID 22762887]
- Transcription factors without a cited paper, each regulates transcription of [this gene product]: E2F4 [HOCOMOCO, JASPAR, PAZAR, ReMap, DoRothEA confidence B]; ETS1, GATA3, MITF, TFAP2C, ZNF263 [PAZAR, DoRothEA confidence D]; HMGN3 [ReMap, DoRothEA confidence D]; SPI1 [JASPAR, PAZAR, DoRothEA confidence C]
- Phosphorylation at Ser188 by [this gene product] [Sparser]

Target: RASSF1
Identifier: Q9NS23
Protein name: Ras association domain-containing protein 1